MapMan bin: Protein modification > cysteine disulfide formation > apoplast
Species: Solanum tuberosum
Database: MapMan bin assignment (Mercator4 v7, UniTato)
Identifier: 18.13.4
Parent bin: Protein modification > cysteine disulfide formation
Child terms with annotated genes: Protein modification > cysteine disulfide formation > apoplast > atypical quiescin sulfhydryl oxidase *(QSOX) (1)

Protein modification > cysteine disulfide formation > apoplast > atypical quiescin sulfhydryl oxidase *(QSOX) (1):
Soltu.DM.04G002530
